Purine nucleoside salvage in Thermocrinis ruber

Class: Purine metabolism. Proteins placed by automatic annotation (unreviewed entries).

Member: purine-nucleoside phosphorylase (EC 2.4.2.1). Genes: THERU_00785 (W0DB08)
  a purine D-ribonucleoside + phosphate = a purine nucleobase + alpha-D-ribose 1-phosphate [RHEA:19805]
